EMBL GEMs Paracoccus aminovorans HPD 2: Alternate Carbon Metabolism
Organism: Paracoccus aminovorans HPD 2
103 reactions and 94 genes.
The model file names no subsystems; reactions are grouped by the subsystem or pathway that their identifiers have in BiGG, VMH, KEGG or MetaCyc, so a group may be only a fragment of its pathway.

reaction | equation | compartment | EC | gene rule | PMID
S-Propane-1,2-diol facilitated transport | (S)-Propane-1,2-diol [extracellular space] <-> (S)-Propane-1,2-diol [cytosol] | several | - | - | -
Lacaldehyde reductase (S-propane-1,2-diol forming) | H+ + L-Lactaldehyde + NADH <-> (S)-Propane-1,2-diol + NAD+ | cytosol | 1.1.1.77 | WP_062562277.1 | -
5-dehydro-D-gluconate reductase | 5-Dehydro-D-gluconate + H+ + NADPH <-> D-Gluconate + NADP+ | cytosol | 1.1.1.69 | WP_082724874.1 | -
Gluconokinase | ATP + D-Gluconate -> 6-Phospho-D-gluconate + ADP + H+ | cytosol | 2.7.1.12 | WP_062563325.1 | -
Arabinose-5-phosphate isomerase | D-Ribulose 5-phosphate <-> D-Arabinose 5-phosphate | cytosol | 5.3.1.13 | WP_062562276.1 | -
N-acetylmuramate 6-phosphate hydrolase | N-acetylmuramate 6-phosphate + H2O -> N-Acetyl-D-glucosamine 6-phosphate + D-Lactate | cytosol | 4.2.1.126 | WP_062561849.1 | -
N-acetylglucosamine-6-phosphate deacetylase | N-Acetyl-D-glucosamine 6-phosphate + H2O -> Acetate + D-Glucosamine 6-phosphate | cytosol | 3.5.1.25 | WP_062561845.1 | -
Alcohol dehydrogenase (glycerol) | D-Glyceraldehyde + H+ + NADH <-> Glycerol + NAD+ | cytosol | 1.1.1.72 | WP_062561633.1 or WP_062561799.1 | -
Glycerol kinase | ATP + Glycerol -> ADP + Glycerol 3-phosphate + H+ | cytosol | 2.7.1.30 | WP_062563109.1 | -
Glycerol-3-phosphate dehydrogenase (NADP) | Glycerol 3-phosphate + NADP+ <-> Dihydroxyacetone phosphate + H+ + NADPH | cytosol | 1.1.1.94 | WP_062560321.1 | -
Alkaline phosphatase | Dihydroxyacetone phosphate + H2O -> Dihydroxyacetone + Phosphate | cytosol | 3.1.3.2 | WP_082724905.1 | -
Tagatose-bisphosphate aldolase | D-Tagatose 1,6-biphosphate <-> Dihydroxyacetone phosphate + Glyceraldehyde 3-phosphate | cytosol | 4.1.2.40 | - | -
2-dehydro-3-deoxy-6-phosphogalactonate aldolase | 2-Dehydro-3-deoxy-D-galactonate 6-phosphate <-> Glyceraldehyde 3-phosphate + Pyruvate | cytosol | 4.1.2.55 | WP_062561546.1 | -
Alcohol dehydrogenase (butanol) | NAD+ + Butanol <-> Butanal + H+ + NADH | cytosol | 1.1.1, 1.1.1.- | WP_062561799.1 | -
Aldehyde dehydrogenase (butanal, NAD) | Butanal + H2O + NAD+ -> Butyrate (n-C4:0) + 2 H+ + NADH | cytosol | - | WP_062560931.1 | -
Aldehyde dehydrogenase (phenylacetaldehyde, NAD) | H2O + NAD+ + Phenylacetaldehyde <-> 2 H+ + NADH + Phenylacetic acid | cytosol | 1.2.1.5 | WP_062560635.1 or WP_062563088.1 or WP_062563920.1 | -
Phenylacetate-CoA ligase | ATP + CoA + Phenylacetic acid -> AMP + Phenylacetyl-CoA + Diphosphate | cytosol | 6.2.1.30 | WP_062561668.1 or WP_062563882.1 | -
Ring 1,2-phenylacetyl-CoA epoxidase (NADPH) | H+ + NADPH + O2 + Phenylacetyl-CoA -> H2O + NADP+ + Ring 1,2-epoxyphenylacetyl-CoA | cytosol | - | - | -
Ring 1,2-epoxyphenylacetyl-CoA isomerase (oxepin-CoA forming) | Ring 1,2-epoxyphenylacetyl-CoA <-> 2-oxepin-2(3H)-ylideneacetyl-CoA | cytosol | - | WP_062563884.1 | -
Oxepin-CoA hydrolase/ 3-oxo-5,6-dehydrosuberyl-CoA semialdehyde dehydrogenase (NADP+) | 2-oxepin-2(3H)-ylideneacetyl-CoA + 2 H2O + NADP+ -> 3-oxo-5,6-dehydrosuberyl-CoA + 2 H+ + NADPH | cytosol | - | WP_062564047.1 | -
3-oxo-5,6-dehydrosuberyl-CoA thiolase | 3-oxo-5,6-dehydrosuberyl-CoA + CoA -> 2,3-dehydroadipyl-CoA + Acetyl-CoA | cytosol | 2.3.1.223 | WP_062563884.1 and WP_062564042.1 | -
2,3-dehydroadipyl-CoA hydratase | 2,3-dehydroadipyl-CoA + H2O <-> (3S)-3-Hydroxyadipyl-CoA | cytosol | 4.2.1.17 | WP_062562086.1 | -
3-hydroxyadipyl-CoA dehydrogenase (NAD+) | (3S)-3-Hydroxyadipyl-CoA + NAD+ <-> H+ + NADH + 3-Oxoadipyl-CoA | cytosol | 1.1.1.35 | - | -
Aldehyde dehydrogenase (propanal, NADP) | H2O + NADP+ + Propanal -> 2 H+ + NADPH + Propionate (n-C3:0) | cytosol | - | WP_062561340.1 | -
Acetate-CoA ligase (ADP-forming) | ATP + CoA + Propionate (n-C3:0) -> ADP + Phosphate + Propanoyl-CoA | cytosol | 6.2.1.13 | WP_062563175.1 | -
Pyruvate synthase | 2-Oxobutanoate + CoA + Ferredoxin (oxidized form 4:2) <-> CO2 + H+ + Propanoyl-CoA + Ferredoxin (reduced form 4:2) | cytosol | - | - | -
4-methyl-2-oxopentaoate dehydrogenase (ferredoxin) | 4-Methyl-2-oxopentanoate + CoA + Ferredoxin (oxidized form 4:2) <-> CO2 + H+ + Isovaleryl-CoA + Ferredoxin (reduced form 4:2) | cytosol | - | - | -
Propanoyl-CoA: succinate CoA-transferase | Propanoyl-CoA + Succinate -> Propionate (n-C3:0) + Succinyl-CoA | cytosol | 2.8.3.1 | WP_062561124.1 | -
Propionate kinase | ADP + Propanoyl phosphate <-> ATP + Propionate (n-C3:0) | cytosol | 2.7.2.15 | - | -
Methylmalonyl-CoA mutase | Succinyl-CoA -> (S)-Methylmalonyl-CoA | cytosol | - | WP_062560501.1 | -
Methylmalonyl-CoA epimerase | (R)-Methylmalonyl-CoA <-> (S)-Methylmalonyl-CoA | cytosol | 5.1.99.1 | WP_062560694.1 or WP_062562874.1 | -
Methylmalonyl-CoA mutase | Succinyl-CoA -> (R)-Methylmalonyl-CoA | cytosol | 5.4.99.2 | WP_062560501.1 | -
Phosphate acetyltransferase | Phosphate + Propanoyl-CoA -> CoA + Propanoyl phosphate | cytosol | 2.3.1.8 | WP_062560903.1 | -
L-fucose isomerase | D Arabinose <-> D-Ribulose | cytosol | 5.3.1.3 | WP_062563393.1 | -
3,5-cyclic-nucleotide phosphodiesterase | H2O + Cyclic diguanosine monophosphate -> H+ + 5-Phosphoguanylyl(3->5)guanosine | cytosol | - | WP_062560294.1 or WP_062561070.1 or WP_062561188.1 or WP_062562082.1 or WP_062562916.1 or WP_062563693.1 | -
Cytidine hydrolase | Cytidine + H2O -> Cytosine + D-Ribose | cytosol | 3.2.2.8 | WP_062560696.1 | -
Ribokinase | ATP + D-Ribose -> ADP + H+ + Alpha-D-Ribose 5-phosphate | cytosol | 2.7.1.15 | WP_062561828.1 | -
Phosphopentomutase | Alpha-D-Ribose 1-phosphate <-> Alpha-D-Ribose 5-phosphate | cytosol | 5.4.2, 5.4.2.2, 5.4.2.7 | WP_062560421.1 or WP_062562584.1 or WP_062563423.1 | -
Deoxyribokinase | ATP + Deoxyribose -> 2-Deoxy-D-ribose 5-phosphate + ADP + H+ | cytosol | 2.7.1.15 | WP_062561828.1 | -
Deoxyribose-phosphate aldolase | 2-Deoxy-D-ribose 5-phosphate -> Acetaldehyde + Glyceraldehyde 3-phosphate | cytosol | 4.1.2.4 | WP_062560932.1 | -
Aldehyde dehydrogenase (acetaldehyde, NAD) | Acetaldehyde + H2O + NAD+ -> Acetate + 2 H+ + NADH | cytosol | 1.2.1.5 | WP_062560931.1 or WP_062561340.1 or WP_062562147.1 or WP_062562972.1 or WP_062563876.1 or WP_062563920.1 | -
Aldehyde dehydrogenase (acetaldehyde, NADP) | Acetaldehyde + H2O + NADP+ -> Acetate + 2 H+ + NADPH | cytosol | 1.2.1.5 | WP_062561340.1 or WP_062562769.1 | -
Phosphopentomutase 2 (deoxyribose) | 2-Deoxy-D-ribose 1-phosphate <-> 2-Deoxy-D-ribose 5-phosphate | cytosol | 5.4.2.7 | WP_062562584.1 | -
Glycerol-2-phosphate phosphatase | Glycerol 2-phosphate + H2O -> Glycerol + Phosphate | cytosol | 3.1.3.19 | WP_062562012.1 | -
Galactarate dehydratase | D-Galactarate -> 5-Dehydro-4-deoxy-D-glucarate + H2O | cytosol | 4.2.1.42 | WP_062562959.1 | -
5-dehydro-4-deoxyglucarate aldolase | 5-Dehydro-4-deoxy-D-glucarate -> 2-Hydroxy-3-oxopropanoate + Pyruvate | cytosol | 4.1.2.20 | WP_062562981.1 | -
Hydroxypyruvate isomerase | Hydroxypyruvate <-> 2-Hydroxy-3-oxopropanoate | cytosol | 5.3.1.22 | WP_062560929.1 or WP_062561135.1 | -
Tartronate semialdehyde reductase | 2-Hydroxy-3-oxopropanoate + H+ + NADH <-> (R)-Glycerate + NAD+ | cytosol | 1.1.1.60 | WP_062561705.1 or WP_062562207.1 | -
Galactonate dehydratase | D-Galactonate -> 2-Dehydro-3-deoxy-D-galactonate + H2O | cytosol | 4.2.1.6 | WP_062561546.1 | -
2-dehydro-3-deoxygalactonokinase | 2-Dehydro-3-deoxy-D-galactonate + ATP -> 2-Dehydro-3-deoxy-D-galactonate 6-phosphate + ADP + H+ | cytosol | 2.7.1.58 | WP_062561545.1 | -
Galactitol-1-phosphate dehydrogenase | Galactitol 1-phosphate + NAD+ <-> H+ + NADH + D-Tagatose 6-phosphate | cytosol | 1.1.1.251, 1.1.1. | WP_062562641.1 | -
Phosphofructokinase | ATP + D-Tagatose 6-phosphate -> ADP + H+ + D-Tagatose 1,6-biphosphate | cytosol | 2.7.1.56 | WP_062563773.1 | -
Glucuronate isomerase (D-glucuronate) | D-Glucuronate <-> D-Fructuronate | cytosol | 5.3.1.12 | - | -
Mannonate oxidoreductase | D-Mannonate + NAD+ <-> D-Fructuronate + H+ + NADH | cytosol | 1.1.1.57 | WP_062562701.1 or WP_062563171.1 | -
Hexokinase (D-fructose:ATP) | ATP + D-Fructose -> ADP + D-Fructose 6-phosphate + H+ | cytosol | 2.7.1.4 | WP_062561184.1 | -
Hydroxypyruvate reductase (NADH) | H+ + Hydroxypyruvate + NADH -> (R)-Glycerate + NAD+ | cytosol | 1.1.1.81 | WP_062560653.1 or WP_062561218.1 or WP_062562948.1 or WP_062563349.1 or WP_062563675.1 | -
Hydroxypyruvate reductase (NADPH) | H+ + Hydroxypyruvate + NADPH -> (R)-Glycerate + NADP+ | cytosol | 1.1.1.81 | WP_062560653.1 | -
L-idonate 5-dehydrogenase | 5-Dehydro-D-gluconate + H+ + NADH <-> L-Idonate + NAD+ | cytosol | 1.1.1.366 | WP_062562704.1 | -
L-indonate 5-dehydrogenase (NADP) | 5-Dehydro-D-gluconate + H+ + NADPH -> L-Idonate + NADP+ | cytosol | 1.1.1.264 | WP_062562704.1 | -
Ketoinositol reductase | Myo-Inositol + NADP+ <-> H+ + NADPH + 2-Inosose | cytosol | - | WP_062562076.1 or WP_062562983.1 | -
B-galactosidase | H2O + Lactose -> D-Galactose + D-Glucose | cytosol | 3.2.1.23 | WP_062563586.1 | -
Galactokinase | ATP + D-Galactose <-> ADP + Alpha-D-Galactose 1-phosphate + H+ | cytosol | 2.7.1.6 | - | -
B-galactosidase | H2O + Lactose -> D-Galactose + D-Glucose | periplasm | 3.2.1.23 | WP_062563586.1 | -
Lactaldehyde dehydrogenase | H2O + L-Lactaldehyde + NAD+ -> 2 H+ + L-Lactate + NADH | cytosol | 1.2.1.22 | WP_062560931.1 or WP_062561340.1 or WP_062561633.1 or WP_062563759.1 or WP_062563876.1 | -
Malate decarboxylating oxidoreductase (decarboxylating) | D-Malate + NAD+ -> CO2 + NADH + Pyruvate | cytosol | 1.1.1.83 | WP_062562770.1 | -
2-methylcitrate dehydratase | 2-Methylcitrate -> Cis-2-Methylaconitate + H2O | cytosol | 4.2.1.79 | - | -
2-methylisocitrate dehydratase | Cis-2-Methylaconitate + H2O <-> Methylisocitrate | cytosol | 4.2.1.99 | WP_062561116.1 or WP_062563321.1 | -
D-mannonate hydrolyase | D-Mannonate -> 2-Dehydro-3-deoxy-D-gluconate + H2O | cytosol | 4.2.1.8 | WP_062562702.1 | -
2-dehydro-3-deoxygluconokinase | 2-Dehydro-3-deoxy-D-gluconate + ATP -> 2-Dehydro-3-deoxy-D-gluconate 6-phosphate + ADP + H+ | cytosol | 2.7.1.45 | WP_062562700.1 | -
Phosphoglycolate phosphatase | 2-Phosphoglycolate + H2O -> Glycolate + Phosphate | cytosol | 3.1.3.18 | WP_062560592.1 or WP_062562966.1 | -
Glycolate oxidase | Glycolate + Ubiquinone-8 -> Glyoxylate + Ubiquinol-8 | cytosol | - | (WP_062560573.1 and WP_062560574.1) or (WP_062560573.1 and WP_062560574.1 and WP_062560575.1) | -
Glycolate oxidase | Glycolate + Menaquinone 8 -> Glyoxylate + Menaquinol 8 | cytosol | - | (WP_062560573.1 and WP_062560574.1) or (WP_062560573.1 and WP_062560574.1 and WP_062560575.1) | -
Glycolate oxidase | 2-Demethylmenaquinone 8 + Glycolate -> 2-Demethylmenaquinol 8 + Glyoxylate | cytosol | - | (WP_062560573.1 and WP_062560574.1) or (WP_062560573.1 and WP_062560574.1 and WP_062560575.1) | -
Phosphomannomutase | D-Mannose 1-phosphate <-> D-Mannose 6-phosphate | cytosol | 5.4.2.8 | WP_062563423.1 | -
UDPglucose 4-epimerase | UDPglucose <-> UDPgalactose | cytosol | 5.1.3.2 | WP_062561598.1 or WP_062561836.1 or WP_062561909.1 | -
Uridine hydrolase | H2O + Uridine -> D-Ribose + Uracil | cytosol | 3.2.2.3 | WP_062560696.1 | -
Xylose isomerase | D-Xylose <-> D-Xylulose | cytosol | 5.3.1.5 | - | -
Xylulokinase | ATP + D-Xylulose -> ADP + H+ + D-Xylulose 5-phosphate | cytosol | 2.7.1.17 | WP_062562887.1 or WP_062562965.1 | -
Amylomaltase (maltotriose) | Maltose + Maltotriose -> D-Glucose + Maltotetraose | cytosol | 2.4.1.25 | WP_082724688.1 | -
Amylomaltase (maltotetraose) | Maltose + Maltotetraose -> D-Glucose + Maltopentaose | cytosol | 2.4.1.25 | WP_082724688.1 | -
Amylomaltase (maltopentaose) | Maltose + Maltopentaose -> D-Glucose + Maltohexaose | cytosol | 2.4.1.25 | WP_082724688.1 | -
Amylomaltase (maltohexaose) | Maltose + Maltohexaose -> D-Glucose + Maltoheptaose | cytosol | 2.4.1.25 | WP_082724688.1 | -
Maltodextrin phosphorylase (maltoheptaose) | Maltoheptaose + Phosphate <-> D-Glucose 1-phosphate + Maltohexaose | cytosol | 2.4.1.1 | WP_062560415.1 | -
Maltodextrin phosphorylase (maltopentaose) | Maltopentaose + Phosphate <-> D-Glucose 1-phosphate + Maltotetraose | cytosol | 2.4.1.1 | WP_062560415.1 | -
Maltodextrin phosphorylase (maltohexaose) | Maltohexaose + Phosphate <-> D-Glucose 1-phosphate + Maltopentaose | cytosol | 2.4.1.1 | WP_062560415.1 | -
Phosphoglucomutase | D-Glucose 1-phosphate <-> D-Glucose 6-phosphate | cytosol | 5.4.2.5 | WP_062561376.1 or WP_062563172.1 or WP_062563423.1 | -
Alpha,alpha-trehalose-phosphate synthase (UDP-forming) | D-Glucose 6-phosphate + UDPglucose -> H+ + Alpha,alpha'-Trehalose 6-phosphate + UDP | cytosol | 2.4.1.15 | WP_062563979.1 | -
Trehalose-phosphatase | H2O + Alpha,alpha'-Trehalose 6-phosphate -> Phosphate + Trehalose | cytosol | 3.1.3.12 | WP_062563979.1 or WP_062563981.1 | -
Alpha,alpha-trehalase | H2O + Trehalose -> 2 D-Glucose | cytosol | 3.2.1.28 | - | -
Maltooligosyltrehalose synthase (maltopentaose) | Maltopentaose -> Maltotriosyltrehalose | cytosol | - | - | -
Maltooligosyltrehalose trehalohydrolase (maltotriosyltrehalose) | H2O + Maltotriosyltrehalose -> Maltotriose + Trehalose | cytosol | - | WP_062563082.1 | -
Maltooligosyltrehalose synthase (maltotetraose) | Maltotetraose -> Maltosyltrehalose | cytosol | - | - | -
Maltooligosyltrehalose trehalohydrolase (maltosyltrehalose) | H2O + Maltosyltrehalose -> Maltose + Trehalose | cytosol | - | WP_062563082.1 | -
Maltooligosyltrehalose synthase (maltohexaose) | Maltohexaose -> Maltotetraosyltrehalose | cytosol | - | - | -
Maltooligosyltrehalose trehalohydrolase (maltotetraosyltrehalose) | H2O + Maltotetraosyltrehalose -> Maltotetraose + Trehalose | cytosol | - | WP_062563082.1 | -
Maltooligosyltrehalose synthase (maltoheptaose) | Maltoheptaose -> Maltopentaosyltrehalose | cytosol | - | - | -
Maltooligosyltrehalose trehalohydrolase (maltopentaosyltrehalose) | H2O + Maltopentaosyltrehalose -> Maltopentaose + Trehalose | cytosol | - | WP_062563082.1 | -
Formyl-CoA Transferase | Formyl-CoA + Oxalate <-> Formate + Oxalyl-CoA | cytosol | 2.8.3.16 | WP_062563018.1 | -
Oxalyl-CoA decarboxylase | H+ + Oxalyl-CoA -> CO2 + Formyl-CoA | cytosol | 4.1.1.8 | - | -
Gamma-glutamyl-gamma aminobutyric acid dehydrogenase | Gamma-glutamyl-gamma-butyraldehyde + H2O + NADP+ <-> Gamma-glutamyl-gamma aminobutyric acid + 2 H+ + NADPH | cytosol | 1.2.1.- | WP_062563876.1 | -
Gamma-glutamyl-gamma-aminobutyric acid hydrolase | Gamma-glutamyl-gamma aminobutyric acid + H2O -> 4-Aminobutanoate + L-Glutamate | cytosol | 3.5.1.94 | - | -
Gamma glutamyl putrescine synthase | ATP + L-Glutamate + Putrescine -> ADP + Gamma-glutamyl-putrescine + H+ + Phosphate | cytosol | 6.3.1.11 | WP_062562435.1 | -
Gamma glutamyl putrescine oxidase | Gamma-glutamyl-putrescine + H2O + O2 -> Gamma-glutamyl-gamma-butyraldehyde + Hydrogen peroxide + Ammonium | cytosol | - | WP_062562434.1 | -

Genes: WP_082724874.1, WP_062562276.1, WP_062563175.1, WP_062561849.1, WP_062561845.1, WP_062561633.1, WP_062561799.1, WP_062560635.1, WP_062563088.1, WP_062563920.1, WP_062560931.1, WP_062561340.1, WP_062562147.1, WP_062562972.1, WP_062563876.1, WP_062562769.1, WP_082724905.1, WP_082724688.1, WP_062563393.1, WP_062560294.1, WP_062561070.1, WP_062561188.1, WP_062562082.1, WP_062562916.1, WP_062563693.1, WP_062560696.1, WP_062561545.1, WP_062562700.1, WP_062561546.1, WP_062562086.1, WP_062561828.1, WP_062560932.1, WP_062563018.1, WP_062562012.1, WP_062560321.1, WP_062562959.1, WP_062562434.1, WP_062562435.1, WP_062562981.1, WP_062562641.1, WP_062560573.1, WP_062560574.1, WP_062560575.1, WP_062563109.1, WP_062563325.1, WP_062561184.1, WP_062560929.1, WP_062561135.1, WP_062560653.1, WP_062561218.1, WP_062562948.1, WP_062563349.1, WP_062563675.1, WP_062562704.1, WP_062562076.1, WP_062562983.1, WP_062563586.1, WP_062563759.1, WP_062562277.1, WP_062562770.1, WP_062562701.1, WP_062563171.1, WP_062561116.1, WP_062563321.1, WP_062560415.1, WP_062560694.1, WP_062562874.1, WP_062560501.1, WP_062562702.1, WP_062563082.1, WP_062564047.1, WP_062563884.1, WP_062564042.1, WP_062561668.1, WP_062563882.1, WP_062563773.1, WP_062560592.1, WP_062562966.1, WP_062561376.1, WP_062563172.1, WP_062563423.1, WP_062561124.1, WP_062560421.1, WP_062562584.1, WP_062560903.1, WP_062563979.1, WP_062563981.1, WP_062561705.1, WP_062562207.1, WP_062561598.1, WP_062561836.1, WP_062561909.1, WP_062562887.1, WP_062562965.1